EMBL GEMs Polaribacter haliotis RA4 7: Valine, leucine and isoleucine degradation
Organism: Polaribacter haliotis RA4 7
4 reactions and 3 genes.
The model file names no subsystems; reactions are grouped by the subsystem or pathway that their identifiers have in BiGG, VMH, KEGG or MetaCyc, so a group may be only a fragment of its pathway.

1. 3-hydroxyacyl-CoA dehydratase (3-hydroxyisobutyryl-CoA) (mitochondria) (ECOAH12), EC 4.2.1.17
   H2O + 2-Methylprop-2-enoyl-CoA => (S)-3-Hydroxyisobutyryl-CoA  (cytosol)

2. 2 Methylprop 2 enoyl CoA  2 Methylbut 2 enoyl CoA (ECOAH9ir), EC 4.2.1.17
   H2O + Trans-2-Methylbut-2-enoyl-CoA <=> (S)-3-Hydroxy-2-methylbutyryl-CoA  (cytosol)
   Genes: WP_088354604.1

3. 3 hydroxyacyl CoA dehydrogenase  2 Methylacetoacetyl CoA (HACD9), EC 1.1.1.35
   NAD+ + (S)-3-Hydroxy-2-methylbutyryl-CoA <=> H+ + NADH + 2-Methyl-3-acetoacetyl-CoA  (cytosol)
   Genes: WP_088353123.1

4. 2-Methylacetyl-CoA thiolase (MACCOAT), EC 2.3.1.9
   CoA + 2-Methyl-3-acetoacetyl-CoA => Acetyl-CoA + Propanoyl-CoA  (cytosol)
   Genes: WP_088353124.1